Canavanine biosynthesis

Organism: Actinidia chinensis
Source: Plant Reactome R-ACH-1119444; GO: amino acid biosynthetic process (GO:0008652)

Inferred computationally, by protein orthology, from the curated rice pathway; names of forms and residue numbers follow that pathway's proteins.

Part of: Amino acid biosynthesis

Steps in order:

Step 1. L-canaline+carbamoyl-phosphate->O-ureidohomoserine+phosphate
L-canaline + CAP -> O-ureidohomoserine + Pi
Location: cytosol
Enzyme or catalyst: Ornithine carbamoyltransferase, ornithine carbamoyltransferase activity (EC 2.1.3.3)
Where:
  CAP = carbamoyl phosphate(2-)
  Ornithine carbamoyltransferase = any of Homologues of aspartate carbamoyltransferase (LOC_OS08G15030.1), CEY00_Acc11984
  Homologues of aspartate carbamoyltransferase (LOC_OS08G15030.1) = any of CEY00_Acc19390, CEY00_Acc33297
Followed by: step 2

Step 2. O-ureidohomoserine+L-aspartate+ATP->canavaninosuccinate+AMP+diphosphate
O-ureidohomoserine + L-Asp + ATP -> canavaninosuccinate + AMP + PPi
Location: cytosol
Enzyme or catalyst: Homologues of argininosuccinate synthase (LOC_OS12G13320.1), argininosuccinate synthase activity (EC 6.3.4.5)
Where:
  L-Asp = L-aspartate(1-)
  Homologues of argininosuccinate synthase (LOC_OS12G13320.1) = any of CEY00_Acc18037, CEY00_Acc29746

Members (5): CEY00_Acc11984, CEY00_Acc18037, CEY00_Acc19390, CEY00_Acc29746, CEY00_Acc33297